Organism: Thioalkalivibrio paradoxus ARh 1. Proteins placed by automatic annotation (unreviewed entries).

Sub-pathway: (S)-tetrahydrodipicolinate from L-aspartate
Step 1 of 4: aspartate kinase (EC 2.7.2.4). Genes: THITH_09375 (W0DII4)
  L-aspartate + ATP = 4-phospho-L-aspartate + ADP [RHEA:23776]
Step 2 of 4: aspartate-semialdehyde dehydrogenase (EC 1.2.1.11). Genes: asd (THITH_10785, W0DP63)
  L-aspartate 4-semialdehyde + phosphate + NADP(+) = 4-phospho-L-aspartate + NADPH + H(+) [RHEA:24284]
Step 3 of 4: 4-hydroxy-tetrahydrodipicolinate synthase (EC 4.3.3.7). Genes: dapA (THITH_02600, W0DKC5)
  L-aspartate 4-semialdehyde + pyruvate = (2S,4S)-4-hydroxy-2,3,4,5-tetrahydrodipicolinate + H2O + H(+) [RHEA:34171]
Step 4 of 4: 4-hydroxy-tetrahydrodipicolinate reductase (EC 1.17.1.8). Genes: dapB (THITH_13055, W0DPV7)
  (S)-2,3,4,5-tetrahydrodipicolinate + NAD(+) + H2O = (2S,4S)-4-hydroxy-2,3,4,5-tetrahydrodipicolinate + NADH + H(+) [RHEA:35323]
  (S)-2,3,4,5-tetrahydrodipicolinate + NADP(+) + H2O = (2S,4S)-4-hydroxy-2,3,4,5-tetrahydrodipicolinate + NADPH + H(+) [RHEA:35331]

Sub-pathway: LL-2,6-diaminopimelate from (S)-tetrahydrodipicolinate (succinylase route)
Step 1 of 3: 2,3,4,5-tetrahydropyridine-2,6-dicarboxylate N-succinyltransferase (EC 2.3.1.117). Genes: dapD (THITH_07265, W0DLF1)
  (S)-2,3,4,5-tetrahydrodipicolinate + succinyl-CoA + H2O = (S)-2-succinylamino-6-oxoheptanedioate + CoA [RHEA:17325]

Sub-pathway: DL-2,6-diaminopimelate from LL-2,6-diaminopimelate
Step 1 of 1: diaminopimelate epimerase (EC 5.1.1.7). Genes: dapF (THITH_00510, W0DJD8)
  (2S,6S)-2,6-diaminopimelate = meso-2,6-diaminopimelate [RHEA:15393]

Sub-pathway: L-lysine from DL-2,6-diaminopimelate
Step 1 of 1: diaminopimelate decarboxylase (EC 4.1.1.20). Genes: lysA (THITH_00500, W0DJ23)
  meso-2,6-diaminopimelate + H(+) = L-lysine + CO2 [RHEA:15101]

Pathway: L-lysine biosynthesis via DAP pathway (amino-acid biosynthesis) in Thioalkalivibrio paradoxus ARh 1.
